IMP biosynthesis via salvage pathway in Sphaerisporangium album

Class: Purine metabolism. Proteins placed by automatic annotation (unreviewed entries).

Sub-pathway: IMP from hypoxanthine
Step 1 of 1: hypoxanthine phosphoribosyltransferase (EC 2.4.2.8). Genes: hpt (DQ384_21425, A0A367FF71)
  GMP + diphosphate = guanine + 5-phospho-alpha-D-ribose 1-diphosphate [RHEA:25424]
  IMP + diphosphate = hypoxanthine + 5-phospho-alpha-D-ribose 1-diphosphate [RHEA:17973]
